Organism: Cellulomonas fimi ATCC 484. Proteins placed by automatic annotation (unreviewed entries).

Member: glycine hydroxymethyltransferase (EC 2.1.2.1). Genes: glyA (Celf_1135, F4H2P4)
  (6R)-5,10-methylene-5,6,7,8-tetrahydrofolate + glycine + H2O = (6S)-5,6,7,8-tetrahydrofolate + L-serine [RHEA:15481]
Member: methylenetetrahydrofolate reductase (NADH) (EC 1.5.1.54); methylenetetrahydrofolate reductase [NAD(P)H] (EC 1.5.1.20). Genes: Celf_3720 (F4H5A3)
  (6S)-5-methyl-5,6,7,8-tetrahydrofolate + NAD(+) = (6R)-5,10-methylene-5,6,7,8-tetrahydrofolate + NADH + H(+) [RHEA:19821]
Member: methenyltetrahydrofolate cyclohydrolase (EC 3.5.4.9); methylenetetrahydrofolate dehydrogenase (NADP(+)) (EC 1.5.1.5). Genes: folD (Celf_1136, F4H2P5)
  (6R)-5,10-methenyltetrahydrofolate + H2O = (6R)-10-formyltetrahydrofolate + H(+) [RHEA:23700]
  (6R)-5,10-methylene-5,6,7,8-tetrahydrofolate + NADP(+) = (6R)-5,10-methenyltetrahydrofolate + NADPH [RHEA:22812]

Pathway: tetrahydrofolate interconversion (one-carbon metabolism) in Cellulomonas fimi ATCC 484.
